# Polyketide sugar unit biosynthesis - Arenibacter algicola
KEGG pathway aalg00523
Organism: Arenibacter algicola (Prokaryotes > Bacteria > Bacteroidota > Arenibacter)
Projected from a reference pathway through KEGG orthologs, so not all of it need apply to this organism.
Class: Metabolism > Metabolism of terpenoids and polyketides

## dTDP-L-Rha biosynthesis, Glc-1P => dTDP-L-Rha (module M00793, complete in this genome)
1. D-Glucose 1-phosphate => dTDP-glucose. dTTP + D-Glucose 1-phosphate <=> Diphosphate + dTDP-glucose (R02328, EC 2.7.7.24). Catalysed by glucose-1-phosphate thymidylyltransferase: rfbA (AREALGSMS7_03271).
2. dTDP-glucose => dTDP-4-oxo-6-deoxy-D-glucose. dTDP-glucose <=> dTDP-4-oxo-6-deoxy-D-glucose + H2O (R06513, EC 4.2.1.46). Catalysed by dTDP-glucose 4,6-dehydratase: AREALGSMS7_01408, rfbB (AREALGSMS7_03272).
3. dTDP-4-oxo-6-deoxy-D-glucose <=> dTDP-4-dehydro-beta-L-rhamnose (R06514, EC 5.1.3.13). Catalysed by dTDP-4-dehydrorhamnose 3,5-epimerase: rfbC (AREALGSMS7_01419).
4. dTDP-4-dehydro-beta-L-rhamnose => dTDP-L-rhamnose. dTDP-L-rhamnose + NADP+ <=> dTDP-4-dehydro-beta-L-rhamnose + NADPH + H+ (R02777, EC 1.1.1.133). Catalysed by dTDP-4-dehydrorhamnose reductase: rmlD (AREALGSMS7_01418).

## Modules complete in this genome
dTDP-L-Rha biosynthesis, Glc-1P => dTDP-L-Rha (M00793)
